Terpenoid backbone biosynthesis in Helicobacter fennelliae MRY12 0050
Subsystem of AGORA2 Helicobacter fennelliae MRY12 0050, a genome-scale metabolic model of Helicobacter fennelliae MRY12 0050, version 2.01. It holds 13 reactions and 6 genes.
Reactions are grouped by the subsystem they have in other AGORA2 strains.

1. 1-deoxy-D-xylulose 5-phosphate synthase, EC 4.1.3.37
   Glyceraldehyde 3-phosphate + H+ + Pyruvate -> CO2 + 1-deoxy-D-xylulose 5-phosphate  (cytoplasm)
   Genes: HFN_RS07510
   MetaNetX MNXR55306

2. 1-deoxy-D-xylulose reductoisomerase, reversible, EC 1.1.1.267
   1-deoxy-D-xylulose 5-phosphate + H+ + NADPH <-> 2-C-methyl-D-erythritol 4-phosphate + NADP+  (cytoplasm)
   Genes: HFN_RS07785
   MetaNetX MNXR1818

3. 2-C-methyl-D-erythritol 4-phosphate cytidylyltransferase, EC 2.7.7.60
   2-C-methyl-D-erythritol 4-phosphate + CTP + H+ -> 4-(cytidine 5-diphospho)-2-C-methyl-D-erythritol + Diphosphate  (cytoplasm)
   Genes: HFN_RS08230
   MetaNetX MNXR69431

4. 4-(cytidine 5-diphospho)-2-C-methyl-D-erythritol kinase, EC 2.7.1.148
   4-(cytidine 5-diphospho)-2-C-methyl-D-erythritol + ATP -> 2-phospho-4-(cytidine 5-diphospho)-2-C-methyl-D-erythritol + ADP + H+  (cytoplasm)
   Genes: HFN_RS01665
   MetaNetX MNXR1102

5. 2-C-methyl-D-erythritol 2,4-cyclodiphosphate synthase, EC 4.6.1.12
   2-phospho-4-(cytidine 5-diphospho)-2-C-methyl-D-erythritol -> 2-C-methyl-D-erythritol 2,4-cyclodiphosphate + CMP  (cytoplasm)
   Genes: HFN_RS08230
   MetaNetX MNXR3474

6. 2C-methyl-D-erythritol 2,4 cyclodiphosphate dehydratase, EC 1.17.7.1
   2-C-methyl-D-erythritol 2,4-cyclodiphosphate + NADH -> 1-hydroxy-2-methyl-2-(E)-butenyl 4-diphosphate + H2O + NAD+  (cytoplasm)
   Genes: HFN_RS07535
   MetaNetX MNXR55700

7. 1-hydroxy-2-methyl-2-(E)-butenyl 4-diphosphate reductase (dmpp), EC 1.17.1.2
   1-hydroxy-2-methyl-2-(E)-butenyl 4-diphosphate + H+ + NADH -> Dimethylallyl diphosphate + H2O + NAD+  (cytoplasm)
   Genes: HFN_RS06320
   MetaNetX MNXR68731

8. 4-hydroxy-3-methylbut-2-enyl diphosphate reductase (NADP), reversible, EC 1.17.1.2
   1-hydroxy-2-methyl-2-(E)-butenyl 4-diphosphate + H+ + NADPH <-> Dimethylallyl diphosphate + H2O + NADP+  (cytoplasm)
   Genes: HFN_RS06320
   MetaNetX MNXR71767

9. 1-hydroxy-2-methyl-2-(E)-butenyl 4-diphosphate reductase (ipdp), EC 1.17.1.2
   1-hydroxy-2-methyl-2-(E)-butenyl 4-diphosphate + H+ + NADH -> H2O + Isopentenyl diphosphate + NAD+  (cytoplasm)
   Genes: HFN_RS06320
   MetaNetX MNXR55660

10. all-trans-Heptaprenyltransferase, EC 2.5.1.90
   all-trans-Heptaprenyl diphosphate + Isopentenyl diphosphate -> all-trans-Octaprenyl diphosphate + Diphosphate  (cytoplasm)
   MetaNetX MNXR74518

11. trans-hexaprenyltranstransferase, EC 2.5.1.30
   all-trans-Hexaprenyl diphosphate + Isopentenyl diphosphate -> all-trans-Heptaprenyl diphosphate + Diphosphate  (cytoplasm)
   MetaNetX MNXR69238

12. Hexaprenyl-pyrophosphate-synthase, EC 2.5.1.83
   Farnesyl diphosphate + 3 Isopentenyl diphosphate -> all-trans-Hexaprenyl diphosphate + 3 Diphosphate  (cytoplasm)
   MetaNetX MNXR57406

13. isopentenyl-diphosphateNAD(P)+ oxidoreductase, EC 1.17.1.2
   1-hydroxy-2-methyl-2-(E)-butenyl 4-diphosphate + H+ + NADPH -> H2O + Isopentenyl diphosphate + NADP+  (cytoplasm)
   Genes: HFN_RS06320
   MetaNetX MNXR57060

Genes: HFN_RS01665, HFN_RS06320, HFN_RS07785, HFN_RS07510, HFN_RS07535, HFN_RS08230